Acinetobacter baumannii SP304

Carbohydrate-active enzymes of this genome, by CAZy family (locus or protein name [GenBank protein]).
Taxonomy ID: 470
Lineage: cellular organisms; Bacteria; Pseudomonadati; Pseudomonadota; Gammaproteobacteria; Moraxellales; Moraxellaceae; Acinetobacter; Acinetobacter calcoaceticus/baumannii complex
Glycoside Hydrolases (GH) in 15 proteins; GlycosylTransferases (GT) in 23 proteins; Polysaccharide Lyases (PL) in 1 proteins; Carbohydrate Esterases (CE) in 3 proteins; Carbohydrate-Binding Modules (CBM) in 4 proteins

GH3 (1): FDM99_05235 (NagZ) [QCP37914.1]
GH23 (5): FDM99_03575 [QCP37633.1]; FDM99_00290 [QCP37055.1]; FDM99_16780 [QCP39958.1]; FDM99_16800 [QCP39961.1]; FDM99_13535 [QCP39372.1]
GH23+CBM50+CBM50+CBM50+CBM50+CBM50+CBM50+CBM50+CBM50 (1): FDM99_08095 [QCP38402.1]
GH25 (1): FDM99_03620 [QCP37642.1]
GH103 (2): FDM99_02715 [QCP37489.1]; FDM99_15205 (MltB) [QCP39673.1]
GH108 (2): FDM99_09000 [QCP38562.1]; FDM99_13500 [QCP39365.1]
GHnc (2): FDM99_16280 (MltG) [QCP39866.1]; FDM99_15210 [QCP39674.1]
GT2 (7): FDM99_05335 [QCP37932.1]; FDM99_14755 [QCP39593.1]; FDM99_16565 [QCP39918.1]; FDM99_07485 (PgaC) [QCP38300.1]; FDM99_16055 [QCP39829.1]; FDM99_18075 [QCP40188.1]; FDM99_14435 (PgaC) [QCP39534.1]
GT4 (4): FDM99_04765 [QCP37847.1]; FDM99_03030 [QCP37543.1]; FDM99_18070 [QCP40187.1]; FDM99_05245 [QCP40249.1]
GT19 (1): FDM99_11625 [QCP39023.1]
GT20 (1): FDM99_06720 (fragment) [QCP40269.1]
GT25 (1): FDM99_18060 [QCP40185.1]
GT28 (1): FDM99_01880 (MurG) [QCP37339.1]
GT30 (1): FDM99_01760 [QCP37315.1]
GT51 (3): FDM99_01180 (PonA) [QCP37215.1]; FDM99_15030 (MrcB) [QCP39640.1]; FDM99_07735 (MtgA) [QCP38342.1]
GT119 (2): FDM99_15200 (RodA) [QCP39672.1]; FDM99_03845 (FtsW) [QCP37685.1]
GT121 (1): FDM99_03015 [QCP37540.1]
GTnc (1): FDM99_03000 (fragment) [QCP37537.1]
PLnc (1): FDM99_03025 [QCP37542.1]
CE4 (1): FDM99_01950 (PuuE) [QCP37351.1]
CE4+GH153 (1): FDM99_07480 (PgaB) [QCP38299.1]
CE11 (1): FDM99_01850 [QCP37333.1]
CBM50 (3): FDM99_03505 [QCP37626.1]; FDM99_15770 [QCP39774.1]; FDM99_06805 (LysM) [QCP38179.1]